IMP biosynthesis via de novo pathway in Wohlfahrtiimonas chitiniclastica SH04

Class: Purine metabolism. Proteins placed by automatic annotation (unreviewed entries).

Sub-pathway: IMP from 5-formamido-1-(5-phospho-D-ribosyl)imidazole-4-carboxamide
Step 1 of 1: IMP cyclohydrolase (EC 3.5.4.10); phosphoribosylaminoimidazolecarboxamide formyltransferase (EC 2.1.2.3). Genes: purH (F387_00263, L8Y1N9)
  IMP + H2O = 5-formamido-1-(5-phospho-D-ribosyl)imidazole-4-carboxamide [RHEA:18445]
  (6R)-10-formyltetrahydrofolate + 5-amino-1-(5-phospho-beta-D-ribosyl)imidazole-4-carboxamide = 5-formamido-1-(5-phospho-D-ribosyl)imidazole-4-carboxamide + (6S)-5,6,7,8-tetrahydrofolate [RHEA:22192]

Sub-pathway: N(1)-(5-phospho-D-ribosyl)glycinamide from 5-phospho-alpha-D-ribose 1-diphosphate
Step 1 of 2: amidophosphoribosyltransferase (EC 2.4.2.14). Genes: purF (F387_00266, L8XXV7)
  5-phospho-beta-D-ribosylamine + L-glutamate + diphosphate = 5-phospho-alpha-D-ribose 1-diphosphate + L-glutamine + H2O [RHEA:14905]
Step 2 of 2: phosphoribosylamine--glycine ligase (EC 6.3.4.13). Genes: purD (F387_00258, L8Y1N2)
  5-phospho-beta-D-ribosylamine + glycine + ATP = N(1)-(5-phospho-beta-D-ribosyl)glycinamide + ADP + phosphate + H(+) [RHEA:17453]

Sub-pathway: N(2)-formyl-N(1)-(5-phospho-D-ribosyl)glycinamide from N(1)-(5-phospho-D-ribosyl)glycinamide (10-formyl THF route)
Step 1 of 1: phosphoribosylglycinamide formyltransferase 1 (EC 2.1.2.2). Genes: purN (F387_00264, L8Y356)
  N(1)-(5-phospho-beta-D-ribosyl)glycinamide + (6R)-10-formyltetrahydrofolate = N(2)-formyl-N(1)-(5-phospho-beta-D-ribosyl)glycinamide + (6S)-5,6,7,8-tetrahydrofolate + H(+) [RHEA:15053]

Sub-pathway: 5-amino-1-(5-phospho-D-ribosyl)imidazole from N(2)-formyl-N(1)-(5-phospho-D-ribosyl)glycinamide
Step 1 of 2: phosphoribosylformylglycinamidine synthase (EC 6.3.5.3). Genes: purL (F387_01036, L8Y283)
  N(2)-formyl-N(1)-(5-phospho-beta-D-ribosyl)glycinamide + L-glutamine + ATP + H2O = 2-formamido-N(1)-(5-O-phospho-beta-D-ribosyl)acetamidine + L-glutamate + ADP + phosphate + H(+) [RHEA:17129]
Step 2 of 2: phosphoribosylformylglycinamidine cyclo-ligase (EC 6.3.3.1). Genes: purM (F387_00265, L8XY81)
  2-formamido-N(1)-(5-O-phospho-beta-D-ribosyl)acetamidine + ATP = 5-amino-1-(5-phospho-beta-D-ribosyl)imidazole + ADP + phosphate + H(+) [RHEA:23032]

Sub-pathway: 5-amino-1-(5-phospho-D-ribosyl)imidazole-4-carboxylate from 5-amino-1-(5-phospho-D-ribosyl)imidazole (N5-CAIR route)
Step 1 of 2: 5-(carboxyamino)imidazole ribonucleotide synthase (EC 6.3.4.18). Genes: purK (F387_00268, L8Y1P5)
  5-amino-1-(5-phospho-beta-D-ribosyl)imidazole + hydrogencarbonate + ATP = 5-carboxyamino-1-(5-phospho-D-ribosyl)imidazole + ADP + phosphate + 2 H(+) [RHEA:19317]
Step 2 of 2: 5-(carboxyamino)imidazole ribonucleotide mutase (EC 5.4.99.18). Genes: purE (F387_00269, L8Y363)
  5-carboxyamino-1-(5-phospho-D-ribosyl)imidazole + H(+) = 5-amino-1-(5-phospho-D-ribosyl)imidazole-4-carboxylate [RHEA:13193]

Sub-pathway: 5-amino-1-(5-phospho-D-ribosyl)imidazole-4-carboxamide from 5-amino-1-(5-phospho-D-ribosyl)imidazole-4-carboxylate
Step 1 of 2: phosphoribosylaminoimidazolesuccinocarboxamide synthase (EC 6.3.2.6). Genes: purC (F387_00267, L8Y1E8)
  5-amino-1-(5-phospho-D-ribosyl)imidazole-4-carboxylate + L-aspartate + ATP = (2S)-2-[5-amino-1-(5-phospho-beta-D-ribosyl)imidazole-4-carboxamido]succinate + ADP + phosphate + 2 H(+) [RHEA:22628]
Step 2 of 2: adenylosuccinate lyase (EC 4.3.2.2). Genes: F387_00413 (L8XVV3)
  N(6)-(1,2-dicarboxyethyl)-AMP = fumarate + AMP [RHEA:16853]
  (2S)-2-[5-amino-1-(5-phospho-beta-D-ribosyl)imidazole-4-carboxamido]succinate = 5-amino-1-(5-phospho-beta-D-ribosyl)imidazole-4-carboxamide + fumarate [RHEA:23920]

Sub-pathway: formate from 10-formyl-5,6,7,8-tetrahydrofolate
Step 1 of 1: formyltetrahydrofolate deformylase (EC 3.5.1.10). Genes: purU (F387_00038, L8Y2F6)
  (6R)-10-formyltetrahydrofolate + H2O = (6S)-5,6,7,8-tetrahydrofolate + formate + H(+) [RHEA:19833]
